Organism: Mus musculus (translated from human by orthology)
Evidence: text mining, prediction, high-throughput screens or automatic expansion of pathway diagrams; not curated as such by hand

Text-mined or predicted regulation:
1. Transcription factors without a cited paper, each regulates transcription of [this gene product]: Ctcf [ENCODE-proximal, HOCOMOCO, PAZAR, DoRothEA confidence C]; E2f4, Ets1, Fos, Foxp1, Hnf4a, Mitf, Prdm14 [PAZAR, DoRothEA confidence D]; Rad21 [ENCODE-proximal]

Target: Parp3
Identifier: Q3ULW8
Protein name: Protein mono-ADP-ribosyltransferase PARP3